# Protein biosynthesis > ribosome biogenesis > small ribosomal subunit (SSU) > SSU processome > pre-40S ribosomal subunit nuclear export > export factor (Ltv1)

Organism: Vaccinium macrocarpon
Source: MapMan bin assignment (PLAZA 5.0)

Genes assigned to this bin (1):
- vmacro21700

Identifier: 17.1.3.2.2.1
Parent bin: Protein biosynthesis > ribosome biogenesis > small ribosomal subunit (SSU) > SSU processome > pre-40S ribosomal subunit nuclear export
